# RNA processing > RNA modification > tRNA methylation > tRNA cytidine-methyltransferase (TRM4)

Organism: Sorghum bicolor
Source: MapMan bin assignment (PLAZA 5.0)

Genes assigned to this bin (2):
- LOC8063738 (tRNA (cytosine(34)-C(5))-methyltransferase)
- LOC8067041 (tRNA (cytosine(34)-C(5))-methyltransferase)

Identifier: 16.5.7.9
Parent bin: RNA processing > RNA modification > tRNA methylation
